Organism: Kribbella amoyensis. Proteins placed by automatic annotation (unreviewed entries).

Sub-pathway: D-alanine from L-alanine
Step 1 of 1: alanine racemase (EC 5.1.1.1). Genes: FB561_0492 (A0A561BKP0)
  L-alanine = D-alanine [RHEA:20249]

Pathway: D-alanine biosynthesis (amino-acid biosynthesis) in Kribbella amoyensis.
